Organism: Ruminiclostridium papyrosolvens DSM 2782. Proteins placed by automatic annotation (unreviewed entries).

Sub-pathway: 2-hydroxy-3-oxobutyl phosphate from D-ribulose 5-phosphate
Step 1 of 1: 3,4-dihydroxy-2-butanone-4-phosphate synthase (EC 4.1.99.12). Genes: ribB (Cpap_0970, F1TFX1)
  D-ribulose 5-phosphate = (2S)-2-hydroxy-3-oxobutyl phosphate + formate + H(+) [RHEA:18457]
Step 1 of 1: 3,4-dihydroxy-2-butanone-4-phosphate synthase (EC 4.1.99.12); GTP cyclohydrolase II (EC 3.5.4.25). Genes: ribBA (Cpap_2876, F1TAB2)
  D-ribulose 5-phosphate = (2S)-2-hydroxy-3-oxobutyl phosphate + formate + H(+) [RHEA:18457]
  GTP + 4 H2O = 2,5-diamino-6-hydroxy-4-(5-phosphoribosylamino)-pyrimidine + formate + 2 phosphate + 3 H(+) [RHEA:23704]

Sub-pathway: 5-amino-6-(D-ribitylamino)uracil from GTP
Step 2 of 4: diaminohydroxyphosphoribosylaminopyrimidine deaminase (EC 3.5.4.26); 5-amino-6-(5-phosphoribosylamino)uracil reductase (EC 1.1.1.193). Genes: Cpap_2874 (F1TAB0)
  2,5-diamino-6-hydroxy-4-(5-phosphoribosylamino)-pyrimidine + H2O + H(+) = 5-amino-6-(5-phospho-D-ribosylamino)uracil + NH4(+) [RHEA:21868]
  5-amino-6-(5-phospho-D-ribitylamino)uracil + NADP(+) = 5-amino-6-(5-phospho-D-ribosylamino)uracil + NADPH + H(+) [RHEA:17845]

Sub-pathway: riboflavin from 2-hydroxy-3-oxobutyl phosphate and 5-amino-6-(D-ribitylamino)uracil
Step 1 of 2: 6,7-dimethyl-8-ribityllumazine synthase (EC 2.5.1.78). Genes: ribH (Cpap_2877, F1TAB3)
  (2S)-2-hydroxy-3-oxobutyl phosphate + 5-amino-6-(D-ribitylamino)uracil = 6,7-dimethyl-8-(1-D-ribityl)lumazine + phosphate + 2 H2O + H(+) [RHEA:26152]

Pathway: riboflavin biosynthesis (cofactor biosynthesis) in Ruminiclostridium papyrosolvens DSM 2782.
